Organism: Candidatus Viadribacter manganicus. Proteins placed by automatic annotation (unreviewed entries).

Member: preQ1 synthase (EC 1.7.1.13). Genes: queF (ATE48_17065, A0A1B1ALQ2)
  7-aminomethyl-7-carbaguanine + 2 NADP(+) = 7-cyano-7-carbaguanine + 2 NADPH + 3 H(+) [RHEA:13409]
Member: tRNA-guanosine(34) preQ1 transglycosylase (EC 2.4.2.29). Genes: tgt (ATE48_01325, A0A1B1ADM1)
  7-aminomethyl-7-carbaguanine + guanosine(34) in tRNA = 7-aminomethyl-7-carbaguanosine(34) in tRNA + guanine [RHEA:24104]
Member: S-adenosylmethionine:tRNA ribosyltransferase-isomerase (EC 2.4.99.17). Genes: queA (ATE48_01330, A0A1B1ADL9)
  7-aminomethyl-7-carbaguanosine(34) in tRNA + S-adenosyl-L-methionine = epoxyqueuosine(34) in tRNA + adenine + L-methionine + 2 H(+) [RHEA:32155]

Pathway: tRNA-queuosine biosynthesis (trna modification) in Candidatus Viadribacter manganicus.
